Metabolic network bigg_iML1515 of Escherichia coli (strain K12): one group of reactions.

- B-galactosidase (LACZpp): lactose + H2O => alpha-D-galactose + D-glucose [periplasmic space]. Genes: bglX
- B-galactosidase (LACZ): lactose + H2O => alpha-D-galactose + D-glucose [cytoplasm]. Genes: lacZ
- NAD nucleosidase (NADN): NAD(+) + H(+) + H2O => ADP-beta-D-ribose + nicotinamide [cytoplasm]
- A-galactosidase (melibiose) (GALS3): melibiose + H2O => alpha-D-galactose + D-glucose [cytoplasm]. Genes: melA
- S-adenosylhomocysteine nucleosidase (AHCYSNS): S-adenosyl-L-homocysteine + H2O => adenine + S-Ribosyl-L-homocysteine [cytoplasm]. Genes: mtn
- Arbutin 6-phosphate glucohydrolase (AB6PGH): arbutin 6-phosphate + H2O => D-glucose 6-phosphate + hydroquinone [cytoplasm]. Genes: ascB or bglA or bglB
- Methylthioadenosine nucleosidase (MTAN): S-methyl-5'-thioadenosine + H2O => adenine + 5-(methylsulfanyl)-D-ribose [cytoplasm]. Genes: mtn
- Alpha,alpha-trehalase (periplasm) (TREHpp): alpha,alpha-trehalose + H2O => 2 D-glucose [periplasmic space]. Genes: treA
- Alpha,alpha-trehalase (TREH): alpha,alpha-trehalose + H2O => 2 D-glucose [cytoplasm]. Genes: treF
- 6-phospho-beta-glucosidase (BGLA1): 6-phospho-beta-D-glucosyl-(1->4)-beta-D-glucose + H2O => D-glucose 6-phosphate + D-glucose + 2 H(+) [cytoplasm]. Genes: ascB or bglB or chbF
- Inosine hydrolase (INSH): inosine + H2O => D-ribose + hypoxanthine [cytoplasm]. Genes: rihC
- 2-O-alpha-mannosyl-6-phosphate-D-glycerate hydrolase (MANPGH): (2R)-2-O-(6-phospho-alpha-D-mannosyl)-glycerate + H2O => (R)-glycerate + alpha-D-mannose 6-phosphate [cytoplasm]. Genes: mngB
- Maltodextrin glucosidase (maltoheptaose) (MLTG5): alpha-maltoheptaose + H2O => alpha-maltohexaose + D-glucose [cytoplasm]. Genes: malZ
- Uridine hydrolase (URIH): uridine + H2O => D-ribose + uracil [cytoplasm]. Genes: rihA or rihB or rihC
- Maltodextrin glucosidase (maltotriose) (MLTG1): alpha-maltotriose + H2O => D-glucose + D-maltose [cytoplasm]. Genes: malZ
- Maltodextrin glucosidase (maltopentaose) (MLTG3): alpha-maltopentaose + H2O => D-glucose + alpha-maltotetraose [cytoplasm]. Genes: malZ
- Maltodextrin glucosidase (maltohexaose) (MLTG4): alpha-maltohexaose + H2O => alpha-maltopentaose + D-glucose [cytoplasm]. Genes: malZ
- Xanthosine hydrolase (XTSNH): xanthosine + H2O => D-ribose + xanthine [cytoplasm]. Genes: rihC
- NMN nucleosidase (NMNN): H(+) + beta-nicotinamide D-ribonucleotide + H2O => alpha-D-ribofuranose 5-phosphate + nicotinamide [cytoplasm]
- Adenosine hydrolase (ADNUC): adenosine + H2O => D-ribose + adenine [cytoplasm]. Genes: rihC
- AMP nucleosidase (AMPN): AMP + 2 H(+) + H2O => alpha-D-ribofuranose 5-phosphate + adenine [cytoplasm]. Genes: amn
- CMP nucleosidase (CMPN): CMP + 2 H(+) + H2O => alpha-D-ribofuranose 5-phosphate + cytosine [cytoplasm]
- Cytidine hydrolase (CYTDH): cytidine + H2O => D-ribose + cytosine [cytoplasm]. Genes: rihA or rihB or rihC
- Trehalose-6-phosphate hydrolase (TRE6PH): alpha,alpha-trehalose 6-phosphate + H2O => D-glucose 6-phosphate + D-glucose [cytoplasm]. Genes: treC

Group: Hydrolases: glycosylases (EC 3.2)
